Organism: Poecilia formosa. Proteins placed by automatic annotation (unreviewed entries).

Member: diacylglycerol kinase (ATP) (EC 2.7.1.107). Genes: ENSPFOG00000001800.2 (A0A087X947), ENSPFOG00000005187.1 (A0A087XI42), ENSPFOG00000016841.2 (A0A087YG14)
  a 1,2-diacyl-sn-glycerol + ATP = a 1,2-diacyl-sn-glycero-3-phosphate + ADP + H(+) [RHEA:10272]
  1,2-di-(9Z-octadecenoyl)-sn-glycerol + ATP = 1,2-di-(9Z-octadecenoyl)-sn-glycero-3-phosphate + ADP + H(+) [RHEA:40327]
Member: diacylglycerol kinase (ATP) (EC 2.7.1.107); acylglycerol kinase (EC 2.7.1.94); ceramide kinase (EC 2.7.1.138). Genes: ENSPFOG00000010975.1 (A0A087XZ72)
  a 1,2-diacyl-sn-glycerol + ATP = a 1,2-diacyl-sn-glycero-3-phosphate + ADP + H(+) [RHEA:10272]
  1,2-di-(9Z-octadecenoyl)-sn-glycerol + ATP = 1,2-di-(9Z-octadecenoyl)-sn-glycero-3-phosphate + ADP + H(+) [RHEA:40327]
  a monoacylglycerol + ATP = a monoacyl-sn-glycero-3-phosphate + ADP + H(+) [RHEA:19293]
  1-hexadecanoyl-sn-glycerol + ATP = 1-hexadecanoyl-sn-glycero-3-phosphate + ADP + H(+) [RHEA:43308]
  N-(hexanoyl)sphing-4-enine + ATP = N-hexanoylsphing-4-enine 1-phosphate + ADP + H(+) [RHEA:43312]
  2-(5Z,8Z,11Z,14Z-eicosatetraenoyl)-glycerol + ATP = 2-(5Z,8Z,11Z,14Z-eicosatetraenoyl)-sn-glycero-3-phosphate + ADP + H(+) [RHEA:43316]
  1-(9Z-octadecenoyl)-sn-glycerol + ATP = 1-(9Z-octadecenoyl)-sn-glycero-3-phosphate + ADP + H(+) [RHEA:41079]
  a 1-acyl-sn-glycerol + ATP = a 1-acyl-sn-glycero-3-phosphate + ADP + H(+) [RHEA:33747]
  1-(5Z,8Z,11Z,14Z-eicosatetraenoyl)-sn-glycerol + ATP = 1-(5Z,8Z,11Z,14Z-eicosatetraenoyl)-sn-glycero-3-phosphate + ADP + H(+) [RHEA:43328]
  an N-acylsphing-4-enine + ATP = an N-acylsphing-4-enine 1-phosphate + ADP + H(+) [RHEA:17929]
  a 2-acylglycerol + ATP = a 2-acyl-sn-glycerol 3-phosphate + ADP + H(+) [RHEA:39847]
Member: diacylglycerol kinase (ATP) (EC 2.7.1.107). Genes: ENSPFOG00000018060.2 (A0A087YJS4), ENSPFOG00000022873.1 (A0A096LR51)
  a 1,2-diacyl-sn-glycerol + ATP = a 1,2-diacyl-sn-glycero-3-phosphate + ADP + H(+) [RHEA:10272]
  1,2-di-(9Z-octadecenoyl)-sn-glycerol + ATP = 1,2-di-(9Z-octadecenoyl)-sn-glycero-3-phosphate + ADP + H(+) [RHEA:40327]
  1-octadecanoyl-2-(5Z,8Z,11Z,14Z-eicosatetraenoyl)-sn-glycerol + ATP = 1-octadecanoyl-2-(5Z,8Z,11Z,14Z-eicosatetraenoyl)-sn-glycero-3-phosphate + ADP + H(+) [RHEA:40323]
  1,2-didecanoyl-sn-glycerol + ATP = 1,2-didecanoyl-sn-glycero-3-phosphate + ADP + H(+) [RHEA:43428]
Member: diacylglycerol kinase (ATP) (EC 2.7.1.107); alkylglycerol kinase (EC 2.7.1.93). Genes: ENSPFOG00000009321.2 (A0A096M111)
  a 1,2-diacyl-sn-glycerol + ATP = a 1,2-diacyl-sn-glycero-3-phosphate + ADP + H(+) [RHEA:10272]
  1,2-di-(9Z-octadecenoyl)-sn-glycerol + ATP = 1,2-di-(9Z-octadecenoyl)-sn-glycero-3-phosphate + ADP + H(+) [RHEA:40327]
  1-octadecanoyl-2-(5Z,8Z,11Z,14Z-eicosatetraenoyl)-sn-glycerol + ATP = 1-octadecanoyl-2-(5Z,8Z,11Z,14Z-eicosatetraenoyl)-sn-glycero-3-phosphate + ADP + H(+) [RHEA:40323]
  1,2-didecanoyl-sn-glycerol + ATP = 1,2-didecanoyl-sn-glycero-3-phosphate + ADP + H(+) [RHEA:43428]
  1-O-hexadecyl-2-acetyl-sn-glycerol + ATP = 1-O-hexadecyl-2-acetyl-sn-glycero-3-phosphate + ADP + H(+) [RHEA:41676]
  1-O-hexadecyl-sn-glycerol + ATP = 1-O-hexadecyl-sn-glycero-3-phosphate + ADP + H(+) [RHEA:41672]
  a 1-O-alkyl-sn-glycerol + ATP = a 1-O-alkyl-sn-glycero-3-phosphate + ADP + H(+) [RHEA:16937]
  1-O-alkyl-2-acyl-sn-glycerol + ATP = 1-O-alkyl-2-acyl-sn-glycero-3-phosphate + ADP + H(+) [RHEA:44072]
  1-O-hexadecyl-2-(9Z-octadecenoyl)-sn-glycerol + ATP = 1-O-hexadecyl-2-(9Z-octadecenoyl)-sn-glycero-3-phosphate + ADP + H(+) [RHEA:40407]
  1-O-hexadecyl-2-(5Z,8Z,11Z,14Z-eicosatetraenoyl)-sn-glycerol + ATP = 1-O-hexadecyl-2-(5Z,8Z,11Z,14Z-eicosatetraenoyl)-sn-glycero-3-phosphate + ADP + H(+) [RHEA:40403]
  1-hexadecanoyl-2-(9Z-octadecenoyl)-sn-glycerol + ATP = 1-hexadecanoyl-2-(9Z-octadecenoyl)-sn-glycero-3-phosphate + ADP + H(+) [RHEA:43416]
  1,2-dihexadecanoyl-sn-glycerol + ATP = 1,2-dihexadecanoyl-sn-glycero-3-phosphate + ADP + H(+) [RHEA:63324]
  2-(9Z-octadecenoyl)-glycerol + ATP = 2-(9Z-octadecenoyl)-sn-glycero-3-phosphate + ADP + H(+) [RHEA:63328]
Member: diacylglycerol kinase (ATP) (EC 2.7.1.107); alkylglycerol kinase (EC 2.7.1.93). Genes: ENSPFOG00000012412.1 (A0A087Y3W9)
  a 1,2-diacyl-sn-glycerol + ATP = a 1,2-diacyl-sn-glycero-3-phosphate + ADP + H(+) [RHEA:10272]
  1,2-di-(9Z-octadecenoyl)-sn-glycerol + ATP = 1,2-di-(9Z-octadecenoyl)-sn-glycero-3-phosphate + ADP + H(+) [RHEA:40327]
  1-octadecanoyl-2-(5Z,8Z,11Z,14Z-eicosatetraenoyl)-sn-glycerol + ATP = 1-octadecanoyl-2-(5Z,8Z,11Z,14Z-eicosatetraenoyl)-sn-glycero-3-phosphate + ADP + H(+) [RHEA:40323]
  1,2-didecanoyl-sn-glycerol + ATP = 1,2-didecanoyl-sn-glycero-3-phosphate + ADP + H(+) [RHEA:43428]
  1-O-hexadecyl-2-acetyl-sn-glycerol + ATP = 1-O-hexadecyl-2-acetyl-sn-glycero-3-phosphate + ADP + H(+) [RHEA:41676]
  1-O-hexadecyl-sn-glycerol + ATP = 1-O-hexadecyl-sn-glycero-3-phosphate + ADP + H(+) [RHEA:41672]
  1-O-alkyl-2-acyl-sn-glycerol + ATP = 1-O-alkyl-2-acyl-sn-glycero-3-phosphate + ADP + H(+) [RHEA:44072]
  a 1-O-alkyl-sn-glycerol + ATP = a 1-O-alkyl-sn-glycero-3-phosphate + ADP + H(+) [RHEA:16937]
  1-O-hexadecyl-2-(9Z-octadecenoyl)-sn-glycerol + ATP = 1-O-hexadecyl-2-(9Z-octadecenoyl)-sn-glycero-3-phosphate + ADP + H(+) [RHEA:40407]
  1-O-hexadecyl-2-(5Z,8Z,11Z,14Z-eicosatetraenoyl)-sn-glycerol + ATP = 1-O-hexadecyl-2-(5Z,8Z,11Z,14Z-eicosatetraenoyl)-sn-glycero-3-phosphate + ADP + H(+) [RHEA:40403]
  1-hexadecanoyl-2-(9Z-octadecenoyl)-sn-glycerol + ATP = 1-hexadecanoyl-2-(9Z-octadecenoyl)-sn-glycero-3-phosphate + ADP + H(+) [RHEA:43416]
  1-eicosanoyl-2-(5Z,8Z,11Z,14Z)-eicosatetraenoyl-sn-glycerol + ATP = 1-eicosanoyl-2-(5Z,8Z,11Z,14Z)-eicosatetraenoyl-sn-glycero-3-phosphate + ADP + H(+) [RHEA:40331]
  1,2-di-(5Z,8Z,11Z,14Z)-eicosatetraenoyl-sn-glycerol + ATP = 1,2-di-(5Z,8Z,11Z,14Z)-eicosatetraenoyl-sn-glycero-3-phosphate + ADP + H(+) [RHEA:40351]
  1-hexadecanoyl-2-(5Z,8Z,11Z,14Z-eicosatetraenoyl)-sn-glycerol + ATP = 1-hexadecanoyl-2-(5Z,8Z,11Z,14Z-eicosatetraenoyl)-sn-glycero-3-phosphate + ADP + H(+) [RHEA:40335]
  1-octadecanoyl-2-(9Z-octadecenoyl)-sn-glycerol + ATP = 1-octadecanoyl-2-(9Z-octadecenoyl)-sn-glycero-3-phosphate + ADP + H(+) [RHEA:43424]
  1-octadecanoyl-2-(4Z,7Z,10Z,13Z,16Z,19Z-docosahexaenoyl)-sn-glycerol + ATP = 1-octadecanoyl-2-(4Z,7Z,10Z,13Z,16Z,19Z-docosahexaenoyl)-sn-glycero-3-phosphate + ADP + H(+) [RHEA:40359]
  1,2-ditetradecanoyl-sn-glycerol + ATP = 1,2-ditetradecanoyl-sn-glycero-3-phosphate + ADP + H(+) [RHEA:43444]
  1-(9Z-octadecenoyl)-2-hexadecanoyl-sn-glycerol + ATP = 1-(9Z)-octadecenoyl-2-hexadecanoyl-sn-glycero-3-phosphate + ADP + H(+) [RHEA:43420]
Member: diacylglycerol kinase (ATP) (EC 2.7.1.107). Genes: ENSPFOG00000016451.1 (A0A087YEQ2)
  a 1,2-diacyl-sn-glycerol + ATP = a 1,2-diacyl-sn-glycero-3-phosphate + ADP + H(+) [RHEA:10272]
  1,2-di-(9Z-octadecenoyl)-sn-glycerol + ATP = 1,2-di-(9Z-octadecenoyl)-sn-glycero-3-phosphate + ADP + H(+) [RHEA:40327]
  1-octadecanoyl-2-(9Z,12Z)-octadecadienoyl-sn-glycerol + ATP = 1-octadecanoyl-2-(9Z,12Z-octadecadienoyl)-sn-glycero-3-phosphate + ADP + H(+) [RHEA:40339]
  1-eicosanoyl-2-(5Z,8Z,11Z,14Z)-eicosatetraenoyl-sn-glycerol + ATP = 1-eicosanoyl-2-(5Z,8Z,11Z,14Z)-eicosatetraenoyl-sn-glycero-3-phosphate + ADP + H(+) [RHEA:40331]
  1,2-di-(5Z,8Z,11Z,14Z)-eicosatetraenoyl-sn-glycerol + ATP = 1,2-di-(5Z,8Z,11Z,14Z)-eicosatetraenoyl-sn-glycero-3-phosphate + ADP + H(+) [RHEA:40351]
  1-hexadecanoyl-2-(5Z,8Z,11Z,14Z-eicosatetraenoyl)-sn-glycerol + ATP = 1-hexadecanoyl-2-(5Z,8Z,11Z,14Z-eicosatetraenoyl)-sn-glycero-3-phosphate + ADP + H(+) [RHEA:40335]
  1,2-di-(9Z,12Z-octadecadienoyl)-sn-glycerol + ATP = 1,2-di-(9Z,12Z-octadecadienoyl)-sn-glycero-3-phosphate + ADP + H(+) [RHEA:40355]
Member: diacylglycerol O-acyltransferase (EC 2.3.1.20); retinol O-fatty-acyltransferase (EC 2.3.1.76). Genes: ENSPFOG00000005252.2 (A0A087XHP3)
  hexadecan-1-ol + hexadecanoyl-CoA = hexadecyl hexadecanoate + CoA [RHEA:38167]
  13-cis-retinol + hexadecanoyl-CoA = 13-cis-retinyl hexadecanoate + CoA [RHEA:55296]
  hexadecane-1,2-diol + 2 hexadecanoyl-CoA = 1,2-O,O-dihexadecanoyl-1,2-hexadecanediol + 2 CoA [RHEA:38211]
  1,2-di-(9Z-octadecenoyl)-sn-glycerol + (9Z)-octadecenoyl-CoA = 1,2,3-tri-(9Z-octadecenoyl)-glycerol + CoA [RHEA:38219]
  2-(9Z-octadecenoyl)-glycerol + hexadecanoyl-CoA = 1-hexadecanoyl-2-(9Z-octadecenoyl)-sn-glycerol + CoA [RHEA:38071]
  1-O-(9Z-octadecenyl)-glycerol + (9Z)-octadecenoyl-CoA = 1-O-(9Z-octadecyl)-3-(9Z-octadecenoyl)-glycerol + CoA [RHEA:55340]
  an acyl-CoA + a 1,2-diacyl-sn-glycerol = a triacyl-sn-glycerol + CoA [RHEA:10868]
  1,2-di-(9Z-octadecenoyl)-glycerol + (9Z)-octadecenoate + H(+) = 1,2,3-tri-(9Z-octadecenoyl)-glycerol + H2O [RHEA:38379]
  1-O-(9Z-octadecyl)-3-(9Z-octadecenoyl)-glycerol + (9Z)-octadecenoyl-CoA = 1-O-(9Z-octadecenyl)-2,3-di-(9Z-octadecenoyl)glycerol + CoA [RHEA:55344]
  all-trans-retinol + hexadecanoyl-CoA = all-trans-retinyl hexadecanoate + CoA [RHEA:38175]
  all-trans-retinol + an acyl-CoA = an all-trans-retinyl ester + CoA [RHEA:11488]
  2-(9Z-octadecenoyl)-glycerol + (9Z)-octadecenoyl-CoA = 1,2-di-(9Z-octadecenoyl)-sn-glycerol + CoA [RHEA:37911]
  1-(9Z-octadecenoyl)-glycerol + (9Z)-octadecenoyl-CoA = 1,2-di-(9Z-octadecenoyl)-glycerol + CoA [RHEA:37915]
  1,3-di-(9Z-octadecenoyl)-glycerol + (9Z)-octadecenoyl-CoA = 1,2,3-tri-(9Z-octadecenoyl)-glycerol + CoA [RHEA:38435]
  2,3-di-(9Z)-octadecenoyl-sn-glycerol + (9Z)-octadecenoyl-CoA = 1,2,3-tri-(9Z-octadecenoyl)-glycerol + CoA [RHEA:38439]
  1-octadecanoyl-2-(5Z,8Z,11Z,14Z-eicosatetraenoyl)-sn-glycerol + (9Z)-octadecenoyl-CoA = 1-octadecanoyl-2-(5Z,8Z,11Z,14Z)-eicosatetraenoyl-3-(9Z)-octadecenoyl-sn-glycerol + CoA [RHEA:38307]
  hexadecane-1,2-diol + hexadecanoyl-CoA = 2-hydroxyhexadecyl hexadecanoate + CoA [RHEA:38171]
  1,2-di-(9Z-octadecenoyl)-sn-glycerol + hexadecanoyl-CoA = 1,2-di-(9Z)-octadecenoyl-3-hexadecanoyl-sn-glycerol + CoA [RHEA:38163]
Member: retinol O-fatty-acyltransferase (EC 2.3.1.76); diacylglycerol O-acyltransferase (EC 2.3.1.20). Genes: ENSPFOG00000017725.2 (A0A087YIJ8)
  hexadecane-1,2-diol + hexadecanoyl-CoA = 2-hydroxyhexadecyl hexadecanoate + CoA [RHEA:38171]
  all-trans-retinol + an acyl-CoA = an all-trans-retinyl ester + CoA [RHEA:11488]
  2-(9Z-octadecenoyl)-glycerol + hexadecanoyl-CoA = 1-hexadecanoyl-2-(9Z-octadecenoyl)-sn-glycerol + CoA [RHEA:38071]
  1,2-di-(9Z-octadecenoyl)-glycerol + (9Z)-octadecenoate + H(+) = 1,2,3-tri-(9Z-octadecenoyl)-glycerol + H2O [RHEA:38379]
  1-octadecanoyl-2-(5Z,8Z,11Z,14Z-eicosatetraenoyl)-sn-glycerol + (9Z)-octadecenoyl-CoA = 1-octadecanoyl-2-(5Z,8Z,11Z,14Z)-eicosatetraenoyl-3-(9Z)-octadecenoyl-sn-glycerol + CoA [RHEA:38307]
  hexadecane-1,2-diol + 2 hexadecanoyl-CoA = 1,2-O,O-dihexadecanoyl-1,2-hexadecanediol + 2 CoA [RHEA:38211]
  hexadecan-1-ol + hexadecanoyl-CoA = hexadecyl hexadecanoate + CoA [RHEA:38167]
  2-(9Z-octadecenoyl)-glycerol + (9Z)-octadecenoyl-CoA = 1,2-di-(9Z-octadecenoyl)-sn-glycerol + CoA [RHEA:37911]
  1-(9Z-octadecenoyl)-glycerol + (9Z)-octadecenoyl-CoA = 1,2-di-(9Z-octadecenoyl)-glycerol + CoA [RHEA:37915]
  1-O-(9Z-octadecenyl)-glycerol + (9Z)-octadecenoyl-CoA = 1-O-(9Z-octadecyl)-3-(9Z-octadecenoyl)-glycerol + CoA [RHEA:55340]
  1-O-(9Z-octadecyl)-3-(9Z-octadecenoyl)-glycerol + (9Z)-octadecenoyl-CoA = 1-O-(9Z-octadecenyl)-2,3-di-(9Z-octadecenoyl)glycerol + CoA [RHEA:55344]
  13-cis-retinol + hexadecanoyl-CoA = 13-cis-retinyl hexadecanoate + CoA [RHEA:55296]
  2,3-di-(9Z)-octadecenoyl-sn-glycerol + (9Z)-octadecenoyl-CoA = 1,2,3-tri-(9Z-octadecenoyl)-glycerol + CoA [RHEA:38439]
  1,2-di-(9Z-octadecenoyl)-sn-glycerol + hexadecanoyl-CoA = 1,2-di-(9Z)-octadecenoyl-3-hexadecanoyl-sn-glycerol + CoA [RHEA:38163]
  an acyl-CoA + a 1,2-diacyl-sn-glycerol = a triacyl-sn-glycerol + CoA [RHEA:10868]
  all-trans-retinol + hexadecanoyl-CoA = all-trans-retinyl hexadecanoate + CoA [RHEA:38175]
  1,2-di-(9Z-octadecenoyl)-sn-glycerol + (9Z)-octadecenoyl-CoA = 1,2,3-tri-(9Z-octadecenoyl)-glycerol + CoA [RHEA:38219]
  1,3-di-(9Z-octadecenoyl)-glycerol + (9Z)-octadecenoyl-CoA = 1,2,3-tri-(9Z-octadecenoyl)-glycerol + CoA [RHEA:38435]
Member: diacylglycerol O-acyltransferase (EC 2.3.1.20); retinol O-fatty-acyltransferase (EC 2.3.1.76). Genes: ENSPFOG00000017725.2 (A0A096M5S9)
  1-octadecanoyl-2-(5Z,8Z,11Z,14Z-eicosatetraenoyl)-sn-glycerol + (9Z)-octadecenoyl-CoA = 1-octadecanoyl-2-(5Z,8Z,11Z,14Z)-eicosatetraenoyl-3-(9Z)-octadecenoyl-sn-glycerol + CoA [RHEA:38307]
  13-cis-retinol + hexadecanoyl-CoA = 13-cis-retinyl hexadecanoate + CoA [RHEA:55296]
  1,2-di-(9Z-octadecenoyl)-sn-glycerol + (9Z)-octadecenoyl-CoA = 1,2,3-tri-(9Z-octadecenoyl)-glycerol + CoA [RHEA:38219]
  hexadecane-1,2-diol + hexadecanoyl-CoA = 2-hydroxyhexadecyl hexadecanoate + CoA [RHEA:38171]
  hexadecane-1,2-diol + 2 hexadecanoyl-CoA = 1,2-O,O-dihexadecanoyl-1,2-hexadecanediol + 2 CoA [RHEA:38211]
  1,2-di-(9Z-octadecenoyl)-glycerol + (9Z)-octadecenoate + H(+) = 1,2,3-tri-(9Z-octadecenoyl)-glycerol + H2O [RHEA:38379]
  1-O-(9Z-octadecenyl)-glycerol + (9Z)-octadecenoyl-CoA = 1-O-(9Z-octadecyl)-3-(9Z-octadecenoyl)-glycerol + CoA [RHEA:55340]
  hexadecan-1-ol + hexadecanoyl-CoA = hexadecyl hexadecanoate + CoA [RHEA:38167]
  1,3-di-(9Z-octadecenoyl)-glycerol + (9Z)-octadecenoyl-CoA = 1,2,3-tri-(9Z-octadecenoyl)-glycerol + CoA [RHEA:38435]
  2-(9Z-octadecenoyl)-glycerol + (9Z)-octadecenoyl-CoA = 1,2-di-(9Z-octadecenoyl)-sn-glycerol + CoA [RHEA:37911]
  1-(9Z-octadecenoyl)-glycerol + (9Z)-octadecenoyl-CoA = 1,2-di-(9Z-octadecenoyl)-glycerol + CoA [RHEA:37915]
  an acyl-CoA + a 1,2-diacyl-sn-glycerol = a triacyl-sn-glycerol + CoA [RHEA:10868]
  all-trans-retinol + hexadecanoyl-CoA = all-trans-retinyl hexadecanoate + CoA [RHEA:38175]
  2,3-di-(9Z)-octadecenoyl-sn-glycerol + (9Z)-octadecenoyl-CoA = 1,2,3-tri-(9Z-octadecenoyl)-glycerol + CoA [RHEA:38439]
  1,2-di-(9Z-octadecenoyl)-sn-glycerol + hexadecanoyl-CoA = 1,2-di-(9Z)-octadecenoyl-3-hexadecanoyl-sn-glycerol + CoA [RHEA:38163]
  all-trans-retinol + an acyl-CoA = an all-trans-retinyl ester + CoA [RHEA:11488]
  2-(9Z-octadecenoyl)-glycerol + hexadecanoyl-CoA = 1-hexadecanoyl-2-(9Z-octadecenoyl)-sn-glycerol + CoA [RHEA:38071]
  1-O-(9Z-octadecyl)-3-(9Z-octadecenoyl)-glycerol + (9Z)-octadecenoyl-CoA = 1-O-(9Z-octadecenyl)-2,3-di-(9Z-octadecenoyl)glycerol + CoA [RHEA:55344]
Member: retinol O-fatty-acyltransferase (EC 2.3.1.76); diacylglycerol O-acyltransferase (EC 2.3.1.20). Genes: ENSPFOG00000005252.2 (A0A096LVY8)
  1,2-di-(9Z-octadecenoyl)-glycerol + (9Z)-octadecenoate + H(+) = 1,2,3-tri-(9Z-octadecenoyl)-glycerol + H2O [RHEA:38379]
  13-cis-retinol + hexadecanoyl-CoA = 13-cis-retinyl hexadecanoate + CoA [RHEA:55296]
  hexadecan-1-ol + hexadecanoyl-CoA = hexadecyl hexadecanoate + CoA [RHEA:38167]
  hexadecane-1,2-diol + hexadecanoyl-CoA = 2-hydroxyhexadecyl hexadecanoate + CoA [RHEA:38171]
  hexadecane-1,2-diol + 2 hexadecanoyl-CoA = 1,2-O,O-dihexadecanoyl-1,2-hexadecanediol + 2 CoA [RHEA:38211]
  1,2-di-(9Z-octadecenoyl)-sn-glycerol + (9Z)-octadecenoyl-CoA = 1,2,3-tri-(9Z-octadecenoyl)-glycerol + CoA [RHEA:38219]
  1-octadecanoyl-2-(5Z,8Z,11Z,14Z-eicosatetraenoyl)-sn-glycerol + (9Z)-octadecenoyl-CoA = 1-octadecanoyl-2-(5Z,8Z,11Z,14Z)-eicosatetraenoyl-3-(9Z)-octadecenoyl-sn-glycerol + CoA [RHEA:38307]
  2-(9Z-octadecenoyl)-glycerol + hexadecanoyl-CoA = 1-hexadecanoyl-2-(9Z-octadecenoyl)-sn-glycerol + CoA [RHEA:38071]
  all-trans-retinol + an acyl-CoA = an all-trans-retinyl ester + CoA [RHEA:11488]
  1-O-(9Z-octadecyl)-3-(9Z-octadecenoyl)-glycerol + (9Z)-octadecenoyl-CoA = 1-O-(9Z-octadecenyl)-2,3-di-(9Z-octadecenoyl)glycerol + CoA [RHEA:55344]
  all-trans-retinol + hexadecanoyl-CoA = all-trans-retinyl hexadecanoate + CoA [RHEA:38175]
  an acyl-CoA + a 1,2-diacyl-sn-glycerol = a triacyl-sn-glycerol + CoA [RHEA:10868]
  1,3-di-(9Z-octadecenoyl)-glycerol + (9Z)-octadecenoyl-CoA = 1,2,3-tri-(9Z-octadecenoyl)-glycerol + CoA [RHEA:38435]
  2-(9Z-octadecenoyl)-glycerol + (9Z)-octadecenoyl-CoA = 1,2-di-(9Z-octadecenoyl)-sn-glycerol + CoA [RHEA:37911]
  1-(9Z-octadecenoyl)-glycerol + (9Z)-octadecenoyl-CoA = 1,2-di-(9Z-octadecenoyl)-glycerol + CoA [RHEA:37915]
  1-O-(9Z-octadecenyl)-glycerol + (9Z)-octadecenoyl-CoA = 1-O-(9Z-octadecyl)-3-(9Z-octadecenoyl)-glycerol + CoA [RHEA:55340]
  2,3-di-(9Z)-octadecenoyl-sn-glycerol + (9Z)-octadecenoyl-CoA = 1,2,3-tri-(9Z-octadecenoyl)-glycerol + CoA [RHEA:38439]
  1,2-di-(9Z-octadecenoyl)-sn-glycerol + hexadecanoyl-CoA = 1,2-di-(9Z)-octadecenoyl-3-hexadecanoyl-sn-glycerol + CoA [RHEA:38163]
Member: diacylglycerol kinase (ATP) (EC 2.7.1.107). Genes: ENSPFOG00000006883.2 (A0A087XQT0)
  1,2-di-(9Z-octadecenoyl)-sn-glycerol + ATP = 1,2-di-(9Z-octadecenoyl)-sn-glycero-3-phosphate + ADP + H(+) [RHEA:40327]
  a 1,2-diacyl-sn-glycerol + ATP = a 1,2-diacyl-sn-glycero-3-phosphate + ADP + H(+) [RHEA:10272]
Member: diacylglycerol kinase (ATP) (EC 2.7.1.107). Genes: ENSPFOG00000000136.1 (A0A087X307)
  1,2-di-(9Z-octadecenoyl)-sn-glycerol + ATP = 1,2-di-(9Z-octadecenoyl)-sn-glycero-3-phosphate + ADP + H(+) [RHEA:40327]
  a 1,2-diacyl-sn-glycerol + ATP = a 1,2-diacyl-sn-glycero-3-phosphate + ADP + H(+) [RHEA:10272]
  1-octadecanoyl-2-(5Z,8Z,11Z,14Z-eicosatetraenoyl)-sn-glycerol + ATP = 1-octadecanoyl-2-(5Z,8Z,11Z,14Z-eicosatetraenoyl)-sn-glycero-3-phosphate + ADP + H(+) [RHEA:40323]
Member: diacylglycerol kinase (ATP) (EC 2.7.1.107). Genes: ENSPFOG00000016085.2 (A0A087YDU9), ENSPFOG00000022873.1 (A0A096MBT3)
  1,2-di-(9Z-octadecenoyl)-sn-glycerol + ATP = 1,2-di-(9Z-octadecenoyl)-sn-glycero-3-phosphate + ADP + H(+) [RHEA:40327]
  a 1,2-diacyl-sn-glycerol + ATP = a 1,2-diacyl-sn-glycero-3-phosphate + ADP + H(+) [RHEA:10272]
  1-octadecanoyl-2-(5Z,8Z,11Z,14Z-eicosatetraenoyl)-sn-glycerol + ATP = 1-octadecanoyl-2-(5Z,8Z,11Z,14Z-eicosatetraenoyl)-sn-glycero-3-phosphate + ADP + H(+) [RHEA:40323]
  1,2-didecanoyl-sn-glycerol + ATP = 1,2-didecanoyl-sn-glycero-3-phosphate + ADP + H(+) [RHEA:43428]
Member: diacylglycerol kinase (ATP) (EC 2.7.1.107); alkylglycerol kinase (EC 2.7.1.93). Genes: ENSPFOG00000009321.2 (A0A087XVU8)
  1,2-di-(9Z-octadecenoyl)-sn-glycerol + ATP = 1,2-di-(9Z-octadecenoyl)-sn-glycero-3-phosphate + ADP + H(+) [RHEA:40327]
  a 1,2-diacyl-sn-glycerol + ATP = a 1,2-diacyl-sn-glycero-3-phosphate + ADP + H(+) [RHEA:10272]
  1-octadecanoyl-2-(5Z,8Z,11Z,14Z-eicosatetraenoyl)-sn-glycerol + ATP = 1-octadecanoyl-2-(5Z,8Z,11Z,14Z-eicosatetraenoyl)-sn-glycero-3-phosphate + ADP + H(+) [RHEA:40323]
  1,2-didecanoyl-sn-glycerol + ATP = 1,2-didecanoyl-sn-glycero-3-phosphate + ADP + H(+) [RHEA:43428]
  1-O-hexadecyl-2-acetyl-sn-glycerol + ATP = 1-O-hexadecyl-2-acetyl-sn-glycero-3-phosphate + ADP + H(+) [RHEA:41676]
  1-O-alkyl-2-acyl-sn-glycerol + ATP = 1-O-alkyl-2-acyl-sn-glycero-3-phosphate + ADP + H(+) [RHEA:44072]
  a 1-O-alkyl-sn-glycerol + ATP = a 1-O-alkyl-sn-glycero-3-phosphate + ADP + H(+) [RHEA:16937]
  1-O-hexadecyl-sn-glycerol + ATP = 1-O-hexadecyl-sn-glycero-3-phosphate + ADP + H(+) [RHEA:41672]
  1-O-hexadecyl-2-(5Z,8Z,11Z,14Z-eicosatetraenoyl)-sn-glycerol + ATP = 1-O-hexadecyl-2-(5Z,8Z,11Z,14Z-eicosatetraenoyl)-sn-glycero-3-phosphate + ADP + H(+) [RHEA:40403]
  1-hexadecanoyl-2-(9Z-octadecenoyl)-sn-glycerol + ATP = 1-hexadecanoyl-2-(9Z-octadecenoyl)-sn-glycero-3-phosphate + ADP + H(+) [RHEA:43416]
  1-O-hexadecyl-2-(9Z-octadecenoyl)-sn-glycerol + ATP = 1-O-hexadecyl-2-(9Z-octadecenoyl)-sn-glycero-3-phosphate + ADP + H(+) [RHEA:40407]
  2-(9Z-octadecenoyl)-glycerol + ATP = 2-(9Z-octadecenoyl)-sn-glycero-3-phosphate + ADP + H(+) [RHEA:63328]
  1,2-dihexadecanoyl-sn-glycerol + ATP = 1,2-dihexadecanoyl-sn-glycero-3-phosphate + ADP + H(+) [RHEA:63324]
Other members. Genes: ENSPFOG00000024090.1 (A0A096LZN1)

Pathway: glycerolipid metabolism (lipid metabolism) in Poecilia formosa.
